Pathway: Styrene degradation - Dolichospermum flos-aquae
KEGG pathway dfs00643
Organism: Dolichospermum flos-aquae (Prokaryotes > Bacteria > Cyanobacteriota > Dolichospermum)
The steps and any description are KEGG's general ones. This genome's genes are matched to them by orthology.
Class: Metabolism > Xenobiotics biodegradation and metabolism

Reactions
* Acrylamide => Acrylic acid. Acrylic acid + Ammonia <=> Acrylamide + H2O (R05551, EC 3.5.1.4). Catalysed by amidase: HGD76_14765.
* 2-Phenylacetamide => Phenylacetic acid. 2-Phenylacetamide + H2O <=> Phenylacetic acid + Ammonia (R02540, EC 3.5.1.4). Catalysed by amidase: HGD76_14765.
